Reactions with no subsystem in Rathayibacter sp. Leaf296 (part 3 of 3)
Subsystem of Rathayibacter_sp__Leaf296_SEED_model (roschlec/phdproject), a genome-scale metabolic model of Rathayibacter sp. Leaf296. It holds 391 reactions and 316 genes.

- O2 + FMNH2 + Sulfoacetate -> H2O + Glyoxalate + FMN + H+ + Sulfite in the cytosol_0. FMNH2-dependent monooxygenase (sulfoacetate), encoded by fig|1736327.6.peg.1986.
- H2O + NAD + Glyoxalate <-> NADH + 2 H+ + Oxalate in the cytosol_0. aldehyde dehydrogenase (glyoxylate, NAD), encoded by fig|1736327.6.peg.2989.
- Glycolate + Ubiquinone-8 <-> Glyoxalate + Ubiquinol-8 in the cytosol_0. Glycolate oxidase, encoded by (fig|1736327.6.peg.1876 or fig|1736327.6.peg.477 or fig|1736327.6.peg.1978) and unknown genes.
- NADH + H+ + 2-C-methyl-D-erythritol2-4-cyclodiphosphate -> H2O + NAD + 1-Hydroxy-2-methyl-2-butenyl 4-diphosphate in the cytosol_0. 2C methyl D erythritol 2 4 cyclodiphosphate dehydratase, encoded by fig|1736327.6.peg.1303.
- NAD + (R)-Mandelate <-> NADH + H+ + Benzoylformate in the cytosol_0. rxn02687 (EC 1.1.1.379, 1.2.1.-), encoded by fig|1736327.6.peg.3207.
- NADPH + H+ + 14-methyl-trans-pentadec-2-enoyl-ACP -> NADP + 14-methyl-pentadecanoyl-ACP in the cytosol_0. 14-methyl-trans-pentadec-2-enoyl-ACP:NADP+ oxidoreductase (A-specific) (EC 1.3.1.0), encoded by fig|1736327.6.peg.1700.
- ATP + Volemulose <-> ADP + Sedoheptulose 1-phosphate in the cytosol_0. ATP sedoheptulose 1 phosphotransferase (EC 2.7.1.3), encoded by fig|1736327.6.peg.737.
- NADH + 2 H+ + Riboflavin <-> NAD + Reduced riboflavin in the cytosol_0. reduced riboflavin NAD plus oxidoreductase (EC 1.5.1.30, 1.5.1.41), encoded by fig|1736327.6.peg.811.
- NADPH + H+ + 10-methyl-trans-undec-2-enoyl-ACP -> NADP + 10-methyl-undecanoyl-ACP in the cytosol_0. 10-methyl-trans-undec-2-enoyl-ACP:NADP+ oxidoreductase (A-specific) (EC 1.3.1.0), encoded by fig|1736327.6.peg.1700.
- H+ + ALCTT -> CO2 + ACTN in the cytosol_0. 2-Acetolactate carboxy-lyase (EC 4.1.1.5), encoded by fig|1736327.6.peg.1627.
- NAD + TTP <-> NADP + H+ + dTDP in the cytosol_0. NAD kinase (dTTP) (EC 2.7.1.23), encoded by fig|1736327.6.peg.2026.
- 24 UDP-N-acetylglucosamine + Palmitoyllipoteichoic acid (n=24), linked, unsubstituted <-> 24 UDP + Palmitoyllipoteichoic acid (n=24), linked, N-acetyl-D-glucosamine in the cytosol_0. palmitoyl-lipoteichoic acid synthesis (n=24), linked, N-acetylglucosamine substituted (EC 2.7.8.-), encoded by fig|1736327.6.peg.1272.
- H2O + gly-pro-L -> Glycine + L-Proline in the cytosol_0. methionyl aminopeptidase, encoded by (fig|1736327.6.peg.716 or fig|1736327.6.peg.2886 or fig|1736327.6.peg.2716 or fig|1736327.6.peg.1516) or fig|1736327.6.peg.1641 or fig|1736327.6.peg.1591.
- O2 + 2 2-Methylbutyryl-CoA -> 2 H2O + 2 Tiglyl-CoA in the cytosol_0. (S)-2-methylbutanoyl-CoA:oxygen 2,3-oxidoreductase (EC 1.3.99.2), encoded by fig|1736327.6.peg.1187 or fig|1736327.6.peg.1985.
- ATP + CoA + fa4 -> PPi + AMP + fa4coa in the cytosol_0. FACOAL150(anteiso) (EC 6.2.1.3), encoded by fig|1736327.6.peg.940 or fig|1736327.6.peg.781 or fig|1736327.6.peg.2980 or fig|1736327.6.peg.1558 or fig|1736327.6.peg.1924.
- NADPH + H+ + 8-methyl-trans-non-2-enoyl-ACP -> NADP + 8-methyl-nonanoyl-ACP in the cytosol_0. 8-methyl-trans-non-2-enoyl-ACP:NADP+ oxidoreductase (A-specific) (EC 1.3.1.0), encoded by fig|1736327.6.peg.1700.
- L-Lactate + Ubiquinone-8 -> Pyruvate + Ubiquinol-8 in the cytosol_0. lactate oxidation (EC 1.1.2.3), encoded by fig|1736327.6.peg.1871.
- TPP + ALCTT <-> Pyruvate + 2-Hydroxyethyl-ThPP in the cytosol_0. 2-Acetolactate pyruvate-lyase (carboxylating) (EC 2.2.1.6), encoded by fig|1736327.6.peg.3007 and fig|1736327.6.peg.3006.
- 2-Oxobutyrate + 2-Hydroxyethyl-ThPP <-> TPP + 2-Aceto-2-hydroxybutanoate in the cytosol_0. (S)-2-Aceto-2-hydroxybutanoate pyruvate-lyase (carboxylating) (EC 2.2.1.6), encoded by fig|1736327.6.peg.3006 and fig|1736327.6.peg.3007.
- NADPH + H+ + 6-methyl-trans-hept-2-enoyl-ACP -> NADP + 6-methyl-heptanoyl-ACP in the cytosol_0. 6-methyl-trans-hept-2-enoyl-ACP:NADP+ oxidoreductase (A-specific) (EC 1.3.1.0), encoded by fig|1736327.6.peg.1700.
- 24 UDP-N-acetylglucosamine + Anteisopentadecanoyllipoteichoic acid (n=24), linked, unsubstituted <-> 24 UDP + Anteisopentadecanoyllipoteichoic acid (n=24), linked, N-acetyl-D-glucosamine in the cytosol_0. anteisopentadecanoyl-lipoteichoic acid synthesis (n=24), linked, N-acetylglucosamine substituted (EC 2.7.8.-), encoded by fig|1736327.6.peg.1272.
- H2O + H+ + Biuret <-> CO2 + NH3 + Urea in the cytosol_0. Biuret amidohydrolase (EC 3.5.1.84), encoded by fig|1736327.6.peg.1431 or fig|1736327.6.peg.1925.
- ATP + H2CO3 + AIR -> ADP + Phosphate + H+ + 5'-Phosphoribosyl-4-carboxy-5-aminoimidazole in the cytosol_0. NCAIR synthetase and NCAIR mutase, encoded by fig|1736327.6.peg.1003 and fig|1736327.6.peg.1002.
- O2 + FMNH2 + hexanesulfonate -> H2O + FMN + H+ + Sulfite + hexanal in the cytosol_0. FMN-dependent monooxygenase (hexanesulfonate), encoded by fig|1736327.6.peg.1986.
- H2O + N-Methyl-2-oxoglutaramate <-> 2-Oxoglutarate + Methanamine in the cytosol_0. N-Methyl-2-oxoglutaramate methylamidohydrolase (EC 3.5.1.36), encoded by fig|1736327.6.peg.524 or fig|1736327.6.peg.3084 or fig|1736327.6.peg.1475.
- ATP + NH3 + Undecaprenyl-diphospho-N-acetylmuramoyl-(N-acetylglucosamine)-L-alanyl-D-glutamyl-L-lysyl-D-alanyl-D-alanine -> ADP + Phosphate + H+ + Undecaprenyl-diphospho-N-acetylmuramoyl-(N-acetylglucosamine)-L-alanyl-D-glutaminyl-L-lysyl-D-alanyl-D-alanine in the cytosol_0. Undecaprenyl-diphospho-N-acetylmuramoyl-(N-acetylglucosamine)- (EC 6.3.1.2), encoded by fig|1736327.6.peg.1633 or fig|1736327.6.peg.1635.
- H+ + dATP + GMP <-> GDP + dADP in the cytosol_0. guanylate kinase (GMP:dATP), encoded by fig|1736327.6.peg.1821.
- NAD + 5beta-Cholestane-3alpha,7alpha,26-triol <-> NADH + H+ + 3alpha,7alpha-Dihydroxy-5beta-cholestan-26-al in the cytosol_0. rxn03282 (EC 1.1.1.1), encoded by fig|1736327.6.peg.2890 or fig|1736327.6.peg.406 or fig|1736327.6.peg.815.
- NADH + H+ + (2E)-Octenoyl-CoA -> NAD + Octanoyl-CoA in the cytosol_0. acyl-CoA dehydrogenase (octanoyl-CoA), encoded by fig|1736327.6.peg.1187.
- H2O + Brachiose -> 2 D-Glucose in the cytosol_0. Isomaltose 6-alpha-D-glucanohydrolase (EC 3.2.1.10), encoded by fig|1736327.6.peg.2108.
- -> RNA transcription in the cytosol_0. RNA transcription, encoded by fig|1736327.6.peg.3348 and fig|1736327.6.peg.3722 and fig|1736327.6.peg.1644 and fig|1736327.6.peg.1306 and unknown gene and fig|1736327.6.peg.633 and unknown gene and fig|1736327.6.peg.1513 and unknown gene and fig|1736327.6.peg.1471 and fig|1736327.6.peg.729 and fig|1736327.6.peg.634 and unknown gene.
- 3-Phospho-D-erythronate <-> H2O + Phosphoenol-4-deoxy-3-tetrulosonate in the cytosol_0. 3-Phospho-D-erythronate hydro-lyase (EC 4.2.1.11), encoded by fig|1736327.6.peg.2394.
- H+ + Palmitoyl-ACP + 1-hexadecanoyl-sn-glycerol 3-phosphate -> ACP + 1,2-dihexadecanoyl-sn-glycerol 3-phosphate in the cytosol_0. 1-hexadecanoyl-sn-glycerol 3-phosphate O-acyltransferase (n-C16:0) (EC 2.3.1.51), encoded by fig|1736327.6.peg.1298 or fig|1736327.6.peg.1922 or fig|1736327.6.peg.1351.
- CTP + 1,2-dihexadecanoyl-sn-glycerol 3-phosphate <-> PPi + H+ + CDP-1,2-dihexadecanoylglycerol in the cytosol_0. CDP-diacylglycerol synthetase (n-C16:0) (EC 2.7.7.41), encoded by fig|1736327.6.peg.1533.
- H2O + beta-D-Mannoside <-> D-Mannose + ROH in the cytosol_0. beta-D-mannoside mannohydrolase (EC 3.2.1.25), encoded by fig|1736327.6.peg.597.
- 2 H2O + Arabinan -> 3 L-Arabinose in the cytosol_0. alpha-N-arabinofuranosidase (EC 3.2.1.55), encoded by fig|1736327.6.peg.225.
- H2O + 1-tetradec-7-enoyl-sn-glycerol 3-phosphate -> 2 H+ + Glycerol-3-phosphate + tetradecenoate in the cytosol_0. Lysophospholipase L1 (2-acylglycerophosphotidate, n-C14:1) (periplasm) (EC 3.1.1.5), encoded by fig|1736327.6.peg.2373 or fig|1736327.6.peg.569.
- O2 + 4 H+ + 4 Cytochrome c2+ <-> 2 H2O + 4 Cytochrome c3+ in the cytosol_0. Ferrocytochrome-c:oxygen oxidoreductase (EC 1.7.2.1, 1.9.3.1), encoded by fig|1736327.6.peg.1889 or fig|1736327.6.peg.1888 or fig|1736327.6.peg.1883.
- 2 RSH + ROOH <-> H2O + Alcohol + R-S-S-R in the cytosol_0. thiol-containing-reductant:hydroperoxide oxidoreductase (EC 1.11.1.15), encoded by fig|1736327.6.peg.2917.
- H2O + alpha-L-Fucoside <-> Alcohol + L-Fucose in the cytosol_0. alpha-L-fucoside fucohydrolase (EC 3.2.1.51), encoded by fig|1736327.6.peg.225.
- alpha-D-Hexose 1-phosphate <-> alpha-D-Hexose 6-phosphate in the cytosol_0. alpha-D-Hexose 1-phosphate 1,6-phosphomutase (EC 5.4.2.2), encoded by fig|1736327.6.peg.3311.
- H2O + Ala-Leu -> L-Alanine + L-Leucine in the cytosol_0. aminopeptidase (EC 3.4.13.18), encoded by (fig|1736327.6.peg.716 or fig|1736327.6.peg.2886 or fig|1736327.6.peg.2716 or fig|1736327.6.peg.1516) or fig|1736327.6.peg.1641 or fig|1736327.6.peg.1591.
- H2O + 3',5'-Cyclic nucleotide <-> Nucleoside 5'-phosphate in the cytosol_0. 3',5'-Cyclic-nucleotide 5'-nucleotidohydrolase (EC 3.1.4.17), encoded by fig|1736327.6.peg.1526 or fig|1736327.6.peg.3301 or fig|1736327.6.peg.1338.
- NAD + Secondary alcohol <-> NADH + H+ + Ketone in the cytosol_0. Secondary_alcohol:NAD+ oxidoreductase (EC 1.1.1.1), encoded by fig|1736327.6.peg.406 or fig|1736327.6.peg.815 or fig|1736327.6.peg.2890.
- NADH + H+ + (2E)-Tetradecenoyl-CoA -> NAD + Myristoyl-CoA in the cytosol_0. acyl-CoA dehydrogenase (tetradecanoyl-CoA), encoded by fig|1736327.6.peg.1187.
- ATP + CoA + fa12 -> PPi + AMP + fa12coa in the cytosol_0. FACOAL170(anteiso) (EC 6.2.1.3), encoded by fig|1736327.6.peg.1924 or fig|1736327.6.peg.2980 or fig|1736327.6.peg.1558 or fig|1736327.6.peg.781 or fig|1736327.6.peg.940.
- -> Protein biosynthesis in the cytosol_0. Protein biosynthesis, encoded by unknown gene and fig|1736327.6.peg.1518 and fig|1736327.6.peg.703 and unknown gene and fig|1736327.6.peg.3102 and fig|1736327.6.peg.728 and fig|1736327.6.peg.2072 and fig|1736327.6.peg.1816 and fig|1736327.6.peg.274 and fig|1736327.6.peg.1843 and fig|1736327.6.peg.704 and fig|1736327.6.peg.1607 and fig|1736327.6.peg.2343 and fig|1736327.6.peg.2518 and fig|1736327.6.peg.2648 and fig|1736327.6.peg.712 and fig|1736327.6.peg.1552 and fig|1736327.6.peg.1391 and fig|1736327.6.peg.705 and fig|1736327.6.peg.696 and fig|1736327.6.peg.707 and fig|1736327.6.peg.1743 and fig|1736327.6.peg.1610 and fig|1736327.6.peg.2066 and fig|1736327.6.peg.734 and fig|1736327.6.peg.709 and fig|1736327.6.peg.3721 and fig|1736327.6.peg.699 and fig|1736327.6.peg.700 and fig|1736327.6.peg.851 and unknown gene and fig|1736327.6.peg.2119 and fig|1736327.6.peg.273 and fig|1736327.6.peg.2635 and fig|1736327.6.peg.1861 and fig|1736327.6.peg.701 and fig|1736327.6.peg.275 and fig|1736327.6.peg.646 and fig|1736327.6.peg.1470 and unknown gene and fig|1736327.6.peg.2792 and fig|1736327.6.peg.610 and fig|1736327.6.peg.961 and fig|1736327.6.peg.730 and fig|1736327.6.peg.711 and unknown gene and (fig|1736327.6.peg.2496 or fig|1736327.6.peg.1553) and fig|1736327.6.peg.3130 and fig|1736327.6.peg.1840 and fig|1736327.6.peg.713 and fig|1736327.6.peg.1618 and fig|1736327.6.peg.735 and (fig|1736327.6.peg.2067 or fig|1736327.6.peg.2682) and fig|1736327.6.peg.2409 and fig|1736327.6.peg.1619 and fig|1736327.6.peg.1387 and fig|1736327.6.peg.2158 and fig|1736327.6.peg.1554 and fig|1736327.6.peg.1510 and fig|1736327.6.peg.3350 and fig|1736327.6.peg.1251 and fig|1736327.6.peg.708 and fig|1736327.6.peg.1529 and fig|1736327.6.peg.645 and fig|1736327.6.peg.727 and fig|1736327.6.peg.2055 and fig|1736327.6.peg.695 and unknown gene and fig|1736327.6.peg.3349 and fig|1736327.6.peg.706 and fig|1736327.6.peg.710 and unknown genes and fig|1736327.6.peg.702 and fig|1736327.6.peg.697 and fig|1736327.6.peg.698 and fig|1736327.6.peg.2073.
- NADPH + H+ + trans-Octodec-2-enoyl-ACP -> NADP + Octodecanoyl-ACP in the cytosol_0. Octodecanoyl-ACP:NADP+ oxidoreductase (A-specific) (EC 1.3.1.0), encoded by fig|1736327.6.peg.1700.
- H+ + Tetradecenoyl-ACP + 1-tetradec-7-enoyl-sn-glycerol 3-phosphate -> ACP + 1,2-ditetradec-7-enoyl-sn-glycerol 3-phosphate in the cytosol_0. 1-tetradec-7-enoyl-sn-glycerol 3-phosphate O-acyltransferase (n-C14:1) (EC 2.3.1.51), encoded by fig|1736327.6.peg.1298 or fig|1736327.6.peg.1922 or fig|1736327.6.peg.1351.
- CTP + 1,2-ditetradec-7-enoyl-sn-glycerol 3-phosphate <-> PPi + H+ + CDP-1,2-ditetradec-7-enoylglycerol in the cytosol_0. CDP-diacylglycerol synthetase (n-C14:1) (EC 2.7.7.41), encoded by fig|1736327.6.peg.1533.
- H2O + 2-Acyl-sn-glycero-3-phosphoglycerol tetradec-7-enoyl -> H+ + Glycerophosphoglycerol + tetradecenoate in the cytosol_0. Lysophospholipase L2 (2-acylglycerophosphoglycerol, n-C14:1) (EC 3.1.1.5), encoded by fig|1736327.6.peg.2373 or fig|1736327.6.peg.569.
- NADPH + H+ + 4-methyl-trans-pent-2-enoyl-ACP -> NADP + 4-methyl-pentanoyl-ACP in the cytosol_0. 4-methyl-trans-pent-2-enoyl-ACP:NADP+ oxidoreductase (A-specific) (EC 1.3.1.0), encoded by fig|1736327.6.peg.1700.
- NADPH + H+ + 12-methyl-trans-tridec-2-enoyl-ACP -> NADP + 12-methyl-tridecanoyl-ACP in the cytosol_0. 12-methyl-trans-tridec-2-enoyl-ACP:NADP+ oxidoreductase (A-specific) (EC 1.3.1.0), encoded by fig|1736327.6.peg.1700.
- NADH + H+ + (2E)-Hexadecenoyl-CoA -> NAD + Palmitoyl-CoA in the cytosol_0. acyl-CoA dehydrogenase (hexadecanoyl-CoA), encoded by fig|1736327.6.peg.1187.
- Palmitoyl-CoA + 1-hexadecanoyl-sn-glycerol 3-phosphate -> CoA + 1,2-dihexadecanoyl-sn-glycerol 3-phosphate in the cytosol_0. palmitoyl-1-acylglycerol-3-phosphate O-acyltransferase (EC 2.3.1.51), encoded by fig|1736327.6.peg.1351 or fig|1736327.6.peg.1922 or fig|1736327.6.peg.1298.
- H2O + H+ + Sepiapterin <-> NH3 + Xanthopterin-B2 in the cytosol_0. Sepiapterin aminohydrolase (EC 3.5.4.24), encoded by fig|1736327.6.peg.2181 or fig|1736327.6.peg.190.
- O2 + FMNH2 + butanesulfonate -> H2O + FMN + H+ + Sulfite + Butanal in the cytosol_0. FMNH2-dependent monooxygenase (butanesulfonate) (EC 1.14.14.5), encoded by fig|1736327.6.peg.1986.
- NADH + H+ + (2E)-Decenoyl-CoA -> NAD + Decanoyl-CoA in the cytosol_0. acyl-CoA dehydrogenase (decanoyl-CoA), encoded by fig|1736327.6.peg.1187.
- 5 H2O + Dextrin -> 6 D-Glucose in the cytosol_0. Maltodextrin glucosidase (dextrin), encoded by fig|1736327.6.peg.2108.
- UDP-glucosamine <-> UDP-galactosamine in the cytosol_0. UDPglucosamine 4-epimerase (EC 5.1.3.16), encoded by fig|1736327.6.peg.2275 or fig|1736327.6.peg.2176 or fig|1736327.6.peg.2609 or fig|1736327.6.peg.1035.
- H2O + O2 + L-Lysine <-> NH3 + H2O2 + 2-Aminoadipate 6-semialdehyde in the cytosol_0. L-lysine:oxygen 6-oxidoreductase (deaminating) (EC 1.4.3.20), encoded by fig|1736327.6.peg.2519.
- H+ + Octadecenoyl-ACP + 1-octadec-11-enoyl-sn-glycerol 3-phosphate -> ACP + 1,2-dioctadec-11-enoyl-sn-glycerol 3-phosphate in the cytosol_0. 1-octadec-7-enoyl-sn-glycerol 3-phosphate O-acyltransferase (n-C18:1) (EC 2.3.1.51), encoded by fig|1736327.6.peg.1298 or fig|1736327.6.peg.1351 or fig|1736327.6.peg.1922.
- CTP + 1,2-dioctadec-11-enoyl-sn-glycerol 3-phosphate <-> PPi + H+ + CDP-1,2-dioctadec-11-enoylglycerol in the cytosol_0. CDP-diacylglycerol synthetase (n-C18:1) (EC 2.7.7.41), encoded by fig|1736327.6.peg.1533.
- ALCTT <-> 2-Oxo-3-hydroxyisovalerate in the cytosol_0. 2-Acetolactate methylmutase (EC 5.4.99.3), encoded by fig|1736327.6.peg.3005.
- ATP + Phycite <-> ADP + D-Erythritol 4-phosphate in the cytosol_0. ATP:erythritol 4-phosphotransferase (EC 2.7.1.27), encoded by fig|1736327.6.peg.2699 or fig|1736327.6.peg.959.
- 24 UDP-N-acetylglucosamine + Isopentadecanoyllipoteichoic acid (n=24), linked, unsubstituted <-> 24 UDP + Isopentadecanoyllipoteichoic acid (n=24), linked, N-acetyl-D-glucosamine in the cytosol_0. isopentadecanoyl-lipoteichoic acid synthesis (n=24), linked, N-acetylglucosamine substituted (EC 2.7.8.-), encoded by fig|1736327.6.peg.1272.
- H2O + 5-Hydroxyisourate -> CO2 + H+ + (R)-Allantoin in the cytosol_0. rxn04132, encoded by unknown gene.
- H2O + 2-Acyl-sn-glycero-3-phosphoethanolamine tetradec-7-enoyl -> H+ + Glycerophosphoethanolamine + tetradecenoate in the cytosol_0. Lysophospholipase L2 (2-acylglycerophosphoethanolamine, n-C14:1) (EC 3.1.1.5), encoded by fig|1736327.6.peg.2373 or fig|1736327.6.peg.569.
- NAD + Diphthamide <-> H+ + Nicotinamide + EF-2 N-(ADP-D-ribosyl)diphthamide in the cytosol_0. NAD+:peptide-diphthamide N-(ADP-D-ribosyl)transferase (EC 2.4.2.36), encoded by fig|1736327.6.peg.979.
- H2O + Maleimide <-> H+ + Maleamate in the cytosol_0. cyclic-imide amidohydrolase (decyclicizing) (EC 3.5.2.16), encoded by fig|1736327.6.peg.1463 or fig|1736327.6.peg.2248.
- ATP + Protein histidine <-> ADP + H+ + Protein N-pros-phosphohistidine in the cytosol_0. ATP:protein-L-histidine N(pi)-phosphotransferase (EC 2.7.13.1), encoded by fig|1736327.6.peg.3217.
- 24 UDP-N-acetylglucosamine + Isoheptadecanoyllipoteichoic acid (n=24), linked, unsubstituted <-> 24 UDP + Isoheptadecanoyllipoteichoic acid (n=24), linked, N-acetyl-D-glucosamine in the cytosol_0. isoheptadecanoyl-lipoteichoic acid synthesis (n=24), linked, N-acetylglucosamine substituted (EC 2.7.8.-), encoded by fig|1736327.6.peg.1272.
- L-Serine + Selenohomocysteine <-> H2O + Selenocystathionine in the cytosol_0. L-Serine hydro-lyase (adding homocysteine) (EC 4.2.1.22), encoded by fig|1736327.6.peg.3285.
- ATP + CoA + fa1 -> PPi + AMP + fa1coa in the cytosol_0. FACOAL140(ISO) (EC 6.2.1.3), encoded by fig|1736327.6.peg.940 or fig|1736327.6.peg.2980 or fig|1736327.6.peg.1558 or fig|1736327.6.peg.781 or fig|1736327.6.peg.1924.
- 2 H+ + Octadecanoyl-ACP + 1-octadecanoyl-sn-glycerol 3-phosphate -> ACP + 1,2-dioctadecanoyl-sn-glycerol 3-phosphate in the cytosol_0. 1-octadecanoyl-sn-glycerol 3-phosphate O-acyltransferase (n-C18:0) (EC 2.3.1.51), encoded by fig|1736327.6.peg.1351 or fig|1736327.6.peg.1922 or fig|1736327.6.peg.1298.
- H+ + Hexadecenoyl-ACP + 1-hexadec-9-enoyl-sn-glycerol 3-phosphate -> ACP + 1,2-dihexadec-9-enoyl-sn-glycerol 3-phosphate in the cytosol_0. 1-hexadec-7-enoyl-sn-glycerol 3-phosphate O-acyltransferase (n-C16:1) (EC 2.3.1.51), encoded by fig|1736327.6.peg.1298 or fig|1736327.6.peg.1922 or fig|1736327.6.peg.1351.
- CTP + 1,2-dihexadec-9-enoyl-sn-glycerol 3-phosphate <-> PPi + H+ + CDP-1,2-dihexadec-9-enoylglycerol in the cytosol_0. CDP-diacylglycerol synthetase (n-C16:1) (EC 2.7.7.41), encoded by fig|1736327.6.peg.1533.
- CMP-N-acetylneuraminate + GM2 <-> CMP + H+ + GD2 in the cytosol_0. rxn06750 (EC 2.4.99.8), encoded by fig|1736327.6.peg.373 or fig|1736327.6.peg.2376.
- H+ + Benzylpenicilloic acid <-> H2O + Penicillin G in the cytosol_0. rxn11599 (EC 3.5.2.6), encoded by fig|1736327.6.peg.3327.
- O2 + FMNH2 + ethanesulfonate -> H2O + FMN + H+ + Acetaldehyde + Sulfite in the cytosol_0. FMNH2-dependent monooxygenase (ethanesulfonate), encoded by fig|1736327.6.peg.1986.
- Isopentenyldiphosphate + pendp -> PPi + H+ + all-trans-Hexaprenyl diphosphate in the cytosol_0. PPTT (EC 2.5.1.-, 2.5.1.33), encoded by fig|1736327.6.peg.373 or fig|1736327.6.peg.2376.
- Isopentenyldiphosphate + all-trans-Hexaprenyl diphosphate -> PPi + H+ + all-trans-Heptaprenyl diphosphate in the cytosol_0. trans-hexaprenyltranstransferase (EC 2.5.1.-, 2.5.1.30), encoded by fig|1736327.6.peg.373 or fig|1736327.6.peg.2376.
- Isopentenyldiphosphate + all-trans-Heptaprenyl diphosphate -> PPi + H+ + Farnesylfarnesylgeraniol in the cytosol_0. rxn12008 (EC 2.5.1.-), encoded by fig|1736327.6.peg.2376 or fig|1736327.6.peg.373.
- Protein serine <-> [Protein]-D-serine in the cytosol_0. [Protein]-L-serine epimerase (EC 5.1.1.16), encoded by fig|1736327.6.peg.3032.
- 4a-Hydroxytetrahydrobiopterin <-> H2O + Dihydrobiopterin in the cytosol_0. 4a-hydroxytetrahydrobiopterin hydro-lyase (EC 4.2.1.96), encoded by fig|1736327.6.peg.1078.
- ATP + CoA + fa11 -> PPi + AMP + fa11coa in the cytosol_0. FACOAL170(ISO) (EC 6.2.1.3), encoded by fig|1736327.6.peg.1924 or fig|1736327.6.peg.781 or fig|1736327.6.peg.2980 or fig|1736327.6.peg.1558 or fig|1736327.6.peg.940.
- ATP + DPG <-> ADP + Phosphate + H+ + cDPG in the cytosol_0. cyclic 2,3-diphosphoglycerate synthase (EC 4.6.1.-), encoded by fig|1736327.6.peg.850.
- CMP-N-acetylneuraminate + alpha-N-Acetylneuraminyl-2,3-beta-D-galactosyl-R <-> CMP + H+ + alpha-N-Acetylneuraminyl-2,8-alpha-N-acetylneuraminyl-2,3-beta-D- galactosyl-R in the cytosol_0. CMP N acetylneuraminate alpha N acetylneuraminyl 2 3 beta D galactoside alpha 2 8 N acetylneuraminyltransferase (EC 2.4.99.8), encoded by fig|1736327.6.peg.373 or fig|1736327.6.peg.2376.
- H2O + H+ + L-2-Lysophosphatidylethanolamine -> Glycerophosphoethanolamine + ocdca in the cytosol_0. Lysophospholipase L1 (2-acylglycerophosphoethanolamine, n-C18:0) (periplasm) (EC 3.1.1.5), encoded by fig|1736327.6.peg.2373 or fig|1736327.6.peg.569.
- Acetyl-CoA + Chloramphenicol <-> CoA + Chloramphenicol 3-acetate in the cytosol_0. Acetyl-CoA:chloramphenicol O3-acetyltransferase (EC 2.3.1.28), encoded by fig|1736327.6.peg.1162.
- H2O + S-Methyl-3-phospho-1-thio-D-glycerate <-> Phosphate + H+ + S-Methyl-1-thio-D-glycerate in the cytosol_0. S-Methyl-3-phospho-1-thio-D-glycerate phosphohydrolase (EC 3.1.3.14), encoded by fig|1736327.6.peg.3655.
- 3-Lysolecithin <-> 2-Lysolecithin in the cytosol_0. Lysolecithin 2,3-acylmutase (EC 5.4.1.1), encoded by fig|1736327.6.peg.736.
- 24 UDP-N-acetylglucosamine + Stearoyllipoteichoic acid (n=24), linked, unsubstituted <-> 24 UDP + Stearoyllipoteichoic acid (n=24), linked, N-acetyl-D-glucosamine in the cytosol_0. stearoyl-lipoteichoic acid synthesis (n=24), linked, N-acetylglucosamine substituted (EC 2.7.8.-), encoded by fig|1736327.6.peg.1272.
- ATP + CoA + fa3 -> PPi + AMP + fa3coa in the cytosol_0. FACOAL150(ISO) (EC 6.2.1.3), encoded by fig|1736327.6.peg.940 or fig|1736327.6.peg.781 or fig|1736327.6.peg.2980 or fig|1736327.6.peg.1558 or fig|1736327.6.peg.1924.
- NAD + 3-Hydroxyisobutyrate <-> NADH + H+ + 3-Oxo-2-methylpropanoate in the cytosol_0. 3-Hydroxy-2-methylpropanoate:NAD+ oxidoreductase (EC 1.1.1.31), encoded by fig|1736327.6.peg.3175 or fig|1736327.6.peg.1660.
- NAD + Dihydrolipoamide <-> NADH + H+ + Lipoamide in the cytosol_0. Dihydrolipoamide:NAD+ oxidoreductase (EC 1.8.1.4), encoded by fig|1736327.6.peg.1640 or (fig|1736327.6.peg.671 or fig|1736327.6.peg.987).
- 24 UDP-N-acetylglucosamine + Isohexadecanoyllipoteichoic acid (n=24), linked, unsubstituted <-> 24 UDP + Isohexadecanoyllipoteichoic acid (n=24), linked, N-acetyl-D-glucosamine in the cytosol_0. isohexadecanoyl-lipoteichoic acid synthesis (n=24), linked, N-acetylglucosamine substituted (EC 2.7.8.-), encoded by fig|1736327.6.peg.1272.
- H2O + 2-tetradec-7-enoyl-sn-glycerol 3-phosphate -> 2 H+ + Glycerol-3-phosphate + tetradecenoate in the cytosol_0. Lysophospholipase L2 (2-acylglycerophosphotidate, n-C14:1) (EC 3.1.1.5), encoded by fig|1736327.6.peg.2373 or fig|1736327.6.peg.569.
- O2 + FMNH2 + Isethionate -> H2O + FMN + H+ + Sulfite + Glycolaldehyde in the cytosol_0. FMNH2-dependent monooxygenase (EC 1.14.14.5), encoded by fig|1736327.6.peg.1986.
- ATP + NH3 + Undecaprenyl-diphospho-N-acetylmuramoyl--N-acetylglucosamine-L-ala-D-glu-meso-2-6-diaminopimeloyl-D-ala-D-ala -> ADP + Phosphate + H+ + Undecaprenyl-diphospho-N-acetylmuramoyl-(N-acetylglucosamine)-L-alanyl-D-glutaminyl-meso-2,6-diaminopimeloyl-D-alanyl-D-alanine in the cytosol_0. Undecaprenyl-diphospho-N-acetylmuramoyl-(N-acetylglucosamine)- (EC 6.3.1.2), encoded by fig|1736327.6.peg.1635 or fig|1736327.6.peg.1633.
- Phosphate + Glycogen <-> Glucose-1-phosphate + glycogen(n-1) in the cytosol_0. 1 4 alpha glucan branching enzyme, encoded by fig|1736327.6.peg.1546.
- H2O + DKDI -> H+ + DKH in the cytosol_0. rxn03931 (EC 3.7.1.-), encoded by fig|1736327.6.peg.2.
- ATP + DKH <-> ADP + H+ + DKHP in the cytosol_0. ATP:5-dehydro-2-deoxy-D-gluconate 6-phosphotransferase, encoded by fig|1736327.6.peg.3516 and fig|1736327.6.peg.1.
- NADH + H+ + (2E)-Dodecenoyl-CoA -> NAD + Lauroyl-CoA in the cytosol_0. acyl-CoA dehydrogenase (dodecanoyl-CoA), encoded by fig|1736327.6.peg.1187.
- AMP + Triphosphate <-> ADP + PPi in the cytosol_0. adenylate kinase (Inorganic triphosphate), encoded by fig|1736327.6.peg.715 or fig|1736327.6.peg.1795.
- H2O + 5-Hydroxyisourate -> CO2 + H+ + Allantoin in the cytosol_0. rxn04133, encoded by unknown gene.
- H2O + Allantoin <-> Allantoate in the cytosol_0. Allantoin amidohydrolase (EC 3.5.2.5), encoded by fig|1736327.6.peg.1486.
- H2O + NG,NG-Dimethyl-L-arginine -> Citrulline + (CH3)2NH in the cytosol_0. Nomega Nomega dimethyl L arginine dimethylamidohydrolase (EC 3.5.3.18), encoded by fig|1736327.6.peg.2843 or fig|1736327.6.peg.793.
- H2O + Acetamide -> NH3 + Acetate in the cytosol_0. Acetamide amidohydrolase (EC 3.5.1.4), encoded by fig|1736327.6.peg.2985 or fig|1736327.6.peg.3052 or fig|1736327.6.peg.2982.
- H2O2 + trdrd -> 2 H2O + trdox in the cytosol_0. hydrogen peroxide reductase (thioredoxin) (EC 1.11.1.-), encoded by fig|1736327.6.peg.3344 or fig|1736327.6.peg.2100 or fig|1736327.6.peg.3710.
- 24 UDP-N-acetylglucosamine + Myristoyllipoteichoic acid (n=24), linked, unsubstituted <-> 24 UDP + Myristoyllipoteichoic acid (n=24), linked, N-acetyl-D-glucosamine in the cytosol_0. myristoyl-lipoteichoic acid synthesis (n=24), linked, N-acetylglucosamine substituted (EC 2.7.8.-), encoded by fig|1736327.6.peg.1272.
- NADP + H+ + Reducedferredoxin <-> NADPH + Oxidizedferredoxin in the cytosol_0. Ferredoxin:NADP+ oxidoreductase (EC 1.18.1.2), encoded by fig|1736327.6.peg.2375.
- O2 + 2 Isobutyryl-CoA -> 2 H2O + 2 Methacrylyl-CoA in the cytosol_0. 2-Methylpropanoyl-CoA:oxygen 2,3-oxidoreductase (EC 1.3.99.2), encoded by fig|1736327.6.peg.1985.
- H2O + Valeramide <-> NH3 + Valerate in the cytosol_0. Pentanamide amidohydrolase (EC 3.5.1.50), encoded by fig|1736327.6.peg.3411.
- 24 UDP-N-acetylglucosamine + Isotetradecanoyllipoteichoic acid (n=24), linked, unsubstituted <-> 24 UDP + Isotetradecanoyllipoteichoic acid (n=24), linked, N-acetyl-D-glucosamine in the cytosol_0. isotetradecanoyl-lipoteichoic acid synthesis (n=24), linked, N-acetylglucosamine substituted (EC 2.7.8.-), encoded by fig|1736327.6.peg.1272.
- H2O + Adenosine 3-5-bisphosphate -> AMP + Phosphate in the cytosol_0. Adenosine 3 5 bisphosphate 3 phosphohydrolase (EC 3.1.3.7), encoded by unknown gene.
- 2-Octaprenyl-6-methoxyphenol + O2 -> H2O + 2-Octaprenyl-6-methoxy-1,4-benzoquinone in the cytosol_0. 2-octaprenyl-6-methoxyphenol hydroxylase, encoded by unknown gene.
- ATP + heptosyl-heptosyl-kdo2-lipidA -> phospho-heptosyl-heptosyl-kdo2-lipidA + ADP + 4 H+ in the cytosol_0. LPS heptose kinase I (LPS core synthesis), encoded by unknown gene.
- ADP-L-glycero-D-manno-heptose + phospho-heptosyl-heptosyl-kdo2-lipidA -> ADP + heptosyl-phospho-heptosyl-heptosyl-kdo2-lipidA in the cytosol_0. heptosyltransferase III (LPS core synthesis), encoded by unknown gene.
- ATP + heptosyl-phospho-heptosyl-heptosyl-kdo2-lipidA -> phospho-heptosyl-phospho-heptosyl-heptosyl-kdo2-lipidA + H+ + ADP in the cytosol_0. LPS heptose kinase II (LPS core synthesis), encoded by unknown gene.
- CMP-KDO + phospho-heptosyl-phospho-heptosyl-heptosyl-kdo2-lipidA -> H+ + kdo-phospho-heptosyl-phospho-heptosyl-heptosyl-kdo2-lipidA + CMP in the cytosol_0. 3-deoxy-D-manno-octulosonic acid transferase III (LPS core biosynthesis), encoded by unknown gene.
- 4 H+ + dTDP-rhamnose + kdo-phospho-heptosyl-phospho-heptosyl-heptosyl-kdo2-lipidA -> inner core oligosaccharide lipid A + dTDP in the cytosol_0. rhamnosyltransferase I (LPS core biosynthesis), encoded by unknown gene.
- UDP-glucose + inner core oligosaccharide lipid A -> UDP + glucosyl-inner core oligosaccharide lipid A + 4 H+ in the cytosol_0. glucosyltransferase I (LPS core synthesis), encoded by unknown gene.
- glucosyl-inner core oligosaccharide lipid A + UDP-glucose -> UDP + galactosyl-glucosyl-inner core oligosaccharide lipid A in the cytosol_0. galactosyltransferase I (LPS core synthesis), encoded by unknown gene.
- UDP-glucose + galactosyl-glucosyl-inner core oligosaccharide lipid A -> glucosyl-galactosyl-glucosyl-inner core oligosaccharide lipid A + UDP in the cytosol_0. glucosyltransferase II (LPS core synthesis), encoded by unknown gene.
- glucosyl-galactosyl-glucosyl-inner core oligosaccharide lipid A + UDP-glucose -> glucosyl-glucosyl-galactosyl-glucosyl-inner core oligosaccharide lipid A + UDP in the cytosol_0. glucosyltransferase III (LPS core synthesis), encoded by unknown gene.
- ADP-L-glycero-D-manno-heptose + glucosyl-glucosyl-galactosyl-glucosyl-inner core oligosaccharide lipid A -> core oligosaccharide lipid A + ADP in the cytosol_0. heptosyltransferase IV (LPS core synthesis), encoded by unknown gene.
- Malonyl-CoA + Anthranilate <-> CoA + N-Malonylanthranilate in the cytosol_0. Malonyl-CoA:anthranilate N-malonyltransferase (EC 2.3.1.113), encoded by fig|1736327.6.peg.1236.
- S-Adenosyl-L-methionine + tRNA uridine <-> 2 H+ + 5-Methylthioadenosine + tRNA 3-(3-amino-3-carboxypropyl)-uridine in the cytosol_0. S Adenosyl L methionine tRNA uridine 3 3 amino 3 carboxypropyltransferase (EC 2.5.1.25), encoded by fig|1736327.6.peg.373 or fig|1736327.6.peg.1917 or fig|1736327.6.peg.2376.
- S-Adenosyl-homocysteine + H+ + 5-Methyltetrahydropteroyltri-L-glutamate <-> S-Adenosyl-L-methionine + Tetrahydropteroyltri-L-glutamate in the cytosol_0. Methyltransferase (EC 2.1.1.-), encoded by fig|1736327.6.peg.3455.
- S-Adenosyl-L-methionine + 2-Demethylmenaquinone 8 -> S-Adenosyl-homocysteine + H+ + Menaquinone 8 in the cytosol_0. S-adenosylmethione:2-demethylmenaquinone methyltransferase, encoded by fig|1736327.6.peg.2377.
- Menaquinone 7 + H+ + S-Adenosyl-homocysteine -> 2dmmq7 + S-Adenosyl-L-methionine in the cytosol_0. S-adenosylmethione:2-demthylmenaquinone methyltransferase (menaquinone 7), encoded by unknown gene.
- H+ + PPi + NADH + CO2 + 2dmmq7 -> 1-4-Dihydroxy-2-naphthoate + NAD + all-trans-Heptaprenyl diphosphate in the cytosol_0. 1 4 dihydroxy 2 naphthoate octaprenyltransferase, encoded by unknown gene.
- NADH + H+ + Menaquinone 8 -> NAD + Menaquinol 8 in the cytosol_0. NADH dehydrogenase (menaquinone-8 & 0 protons) (EC 1.6.5.3), encoded by fig|1736327.6.peg.2741 or fig|1736327.6.peg.2630 or fig|1736327.6.peg.3092.
- Fumarate + Menaquinol 8 <-> Succinate + Menaquinone 8 in the cytosol_0. fumarate reductase (EC 1.3.99.1), encoded by (fig|1736327.6.peg.3361 or fig|1736327.6.peg.969) or (fig|1736327.6.peg.971 and fig|1736327.6.peg.970 and unknown genes or (fig|1736327.6.peg.968 and (fig|1736327.6.peg.3361 or fig|1736327.6.peg.969)).
- Fumarate + 2-Demethylmenaquinol 8 <-> Succinate + 2-Demethylmenaquinone 8 in the cytosol_0. fumarate reductase (EC 1.3.99.1), encoded by (fig|1736327.6.peg.969 or fig|1736327.6.peg.3361) or unknown genes and fig|1736327.6.peg.970 and fig|1736327.6.peg.971 and unknown genes or ((fig|1736327.6.peg.3361 or fig|1736327.6.peg.969) and fig|1736327.6.peg.968).
- NADH + H+ + 2-Demethylmenaquinone 8 -> NAD + 2-Demethylmenaquinol 8 in the cytosol_0. quinone reductase (EC 1.6.5.2, 1.6.5.3), encoded by fig|1736327.6.peg.2741 or fig|1736327.6.peg.3092 or fig|1736327.6.peg.2630.
- Glycolate + 2-Demethylmenaquinone 8 -> Glyoxalate + 2-Demethylmenaquinol 8 in the cytosol_0. Glycolate oxidase, encoded by unknown genes and (fig|1736327.6.peg.1978 or fig|1736327.6.peg.1876 or fig|1736327.6.peg.477).
- S-Dihydroorotate + Menaquinone 8 -> Orotate + Menaquinol 8 in the cytosol_0. dihydroorotic acid (menaquinone-8) (EC 1.3.3.1), encoded by fig|1736327.6.peg.1893.
- L-Malate + Menaquinone 8 -> Oxaloacetate + Menaquinol 8 in the cytosol_0. Malate dehydrogenase (menaquinone 8 as acceptor) (EC 1.1.99.16), encoded by fig|1736327.6.peg.3206.
- L-Lactate + Menaquinone 8 -> Pyruvate + Menaquinol 8 in the cytosol_0. L-Lactate dehydrogenase (menaquinone) (EC 1.1.2.3), encoded by fig|1736327.6.peg.1871.
- Glycolate + Menaquinone 8 -> Glyoxalate + Menaquinol 8 in the cytosol_0. Glycolate oxidase, encoded by (fig|1736327.6.peg.1876 or fig|1736327.6.peg.477 or fig|1736327.6.peg.1978) and unknown genes.
- ATP + H2CO3 + Holo-[carboxylase] <-> ADP + Phosphate + H+ + Carboxybiotin-carboxyl-carrier protein in the cytosol_0. biotin-carboxyl-carrier-protein:carbon-dioxide ligase (ADP-forming) (EC 6.3.4.14), encoded by fig|1736327.6.peg.988 and unknown gene and fig|1736327.6.peg.988 and unknown gene.
- Acetyl-CoA + Carboxybiotin-carboxyl-carrier protein -> Malonyl-CoA + Holo-[carboxylase] in the cytosol_0. Acetyl-CoA:carbon-dioxide ligase (ADP-forming) (EC 6.4.1.2), encoded by fig|1736327.6.peg.999 and fig|1736327.6.peg.999.